Cytoskeleton organisation > microfilament network > myosin microfilament-based motor protein activities
Setaria viridis, MapMan bin assignment (PLAZA 5.0)

Identifier: 20.2.4
Parent bin: Cytoskeleton organisation > microfilament network
Child terms with annotated genes: Cytoskeleton organisation > microfilament network > myosin microfilament-based motor protein activities > class XI myosin (10); Cytoskeleton organisation > microfilament network > myosin microfilament-based motor protein activities > class VIII myosin (2); Cytoskeleton organisation > microfilament network > myosin microfilament-based motor protein activities > myosin receptor (MyoB) (6); Cytoskeleton organisation > microfilament network > myosin microfilament-based motor protein activities > myosin adaptor protein (MadA) (5); Cytoskeleton organisation > microfilament network > myosin microfilament-based motor protein activities > myosin adaptor protein (MadB) (3)

Cytoskeleton organisation > microfilament network > myosin microfilament-based motor protein activities > class XI myosin (10):
- LOC117836891 (myosin-6)
- LOC117838139 (protein OPAQUE1)
- LOC117838299 (myosin-12)
- LOC117840148 (protein OPAQUE1)
- LOC117841564 (myosin-6)
- LOC117844189 (myosin-6-like)
- LOC117851833 (myosin-11)
- LOC117858304 (myosin-17)
- LOC117859115 (myosin-17)
- Sevir.3G168400

Cytoskeleton organisation > microfilament network > myosin microfilament-based motor protein activities > class VIII myosin (2):
- LOC117837948 (myosin-1)
- LOC117846276 (myosin-3)

Cytoskeleton organisation > microfilament network > myosin microfilament-based motor protein activities > myosin receptor (MyoB) (6):
- LOC117837570 (myosin-binding protein 3)
- LOC117838002 (probable myosin-binding protein 5)
- LOC117838404 (myosin-binding protein 3)
- LOC117838918 (probable myosin-binding protein 4)
- LOC117839220 (myosin-binding protein 3)
- LOC117857442 (uncharacterized LOC117857442)

Cytoskeleton organisation > microfilament network > myosin microfilament-based motor protein activities > myosin adaptor protein (MadA) (5):
LOC117850877 LOC117834007 LOC117841412 LOC117850775 LOC117863507

Cytoskeleton organisation > microfilament network > myosin microfilament-based motor protein activities > myosin adaptor protein (MadB) (3):
LOC117843058, LOC117845942, LOC117857043
